Organism: Meiothermus ruber DSM 1279. Proteins placed by automatic annotation (unreviewed entries).

Sub-pathway: FMN from riboflavin (ATP route)
Step 1 of 1: riboflavin kinase (EC 2.7.1.26); FAD synthase (EC 2.7.7.2). Genes: Mrub_0996 (D3PQM8)
  riboflavin + ATP = FMN + ADP + H(+) [RHEA:14357]
  FMN + ATP + H(+) = FAD + diphosphate [RHEA:17237]

Pathway: FMN biosynthesis (cofactor biosynthesis) in Meiothermus ruber DSM 1279.
